Organism: Flagellimonas eckloniae. Proteins placed by automatic annotation (unreviewed entries).

Sub-pathway: 2-dehydro-3-deoxy-D-gluconate from pectin
Step 4 of 5: 5-dehydro-4-deoxy-D-glucuronate isomerase (EC 5.3.1.17). Genes: kduI (AAY42_08750, A0A0Q1BHI4), kduI (AAY42_16485, A0A0Q1C249)
  5-dehydro-4-deoxy-D-glucuronate = 3-deoxy-D-glycero-2,5-hexodiulosonate [RHEA:23896]

Pathway: pectin degradation (glycan metabolism) in Flagellimonas eckloniae.
